CDP-diacylglycerol biosynthesis II

Organism: Carica papaya
Source: PapayaCyc enzyme list, placed on PMN pathways by enzyme name (computationally predicted pathway/genome database)

Reaction steps:
1. glycerone phosphate + NAD(P)H + H+ => sn-glycerol 3-phosphate + NAD(P)+ (EC 1.1.1.94; GLYC3PDEHYDROGBIOSYN-RXN)
   no enzyme is linked to this step in the database
2. an acyl-[acyl-carrier protein] + sn-glycerol 3-phosphate => a 2-lysophosphatidate + a soluble [acyl-carrier protein] (EC 2.3.1.15; RXN-10462)
   enzyme: acyl-acp:sn-glycerol-3-phosphate 1-O-acyltransferase, encoded by EVM.TU.SUPERCONTIG_208.3, EVM.TU.SUPERCONTIG_208.5, EVM.TU.SUPERCONTIG_49.106, EVM.TU.SUPERCONTIG_49.108, EVM.TU.SUPERCONTIG_5.298, EVM.TU.SUPERCONTIG_50.85, EVM.TU.SUPERCONTIG_163.9, EVM.TU.SUPERCONTIG_18.89, EVM.TU.SUPERCONTIG_19.286, EVM.TU.SUPERCONTIG_20.187
3. a 2-lysophosphatidate + an acyl-[acyl-carrier protein] => a phosphatidate + a soluble [acyl-carrier protein] (EC 2.3.1.51; 1-ACYLGLYCEROL-3-P-ACYLTRANSFER-RXN)
   no enzyme is linked to this step in the database
4. CTP + a phosphatidate + H+ => a CDP-diacylglycerol + diphosphate (EC 2.7.7.41; CDPDIGLYSYN-RXN)
   enzyme: CTP:phosphatidate cytidyltransferase, encoded by EVM.TU.SUPERCONTIG_284.4, EVM.TU.SUPERCONTIG_30.99, EVM.TU.SUPERCONTIG_3596.1, EVM.TU.SUPERCONTIG_49.156, evm.TU.contig_30654

Genes (15): EVM.TU.SUPERCONTIG_208.3, EVM.TU.SUPERCONTIG_208.5, EVM.TU.SUPERCONTIG_49.106, EVM.TU.SUPERCONTIG_49.108, EVM.TU.SUPERCONTIG_5.298, EVM.TU.SUPERCONTIG_50.85, EVM.TU.SUPERCONTIG_163.9, EVM.TU.SUPERCONTIG_18.89, EVM.TU.SUPERCONTIG_19.286, EVM.TU.SUPERCONTIG_20.187, EVM.TU.SUPERCONTIG_284.4, EVM.TU.SUPERCONTIG_30.99, EVM.TU.SUPERCONTIG_3596.1, EVM.TU.SUPERCONTIG_49.156, evm.TU.contig_30654

Identifier: PWY0-1319
Pathway class: CDP-diacylglycerol Biosynthesis
Part of: phosphatidylglycerol biosynthesis I (plastidic)
Linked pathways: glycerone phosphate -> glycolysis I (from glucose 6-phosphate); a CDP-diacylglycerol -> cardiolipin biosynthesis I -> phosphatidylserine and phosphatidylethanolamine biosynthesis I
Evidence in the reference record: experimental

Summary (from the reference record of this pathway):
This pathway occurs in the plastid. It supplies CDP-diacylglycerol for phosphatidylglycerol biosynthesis. Plastid envelop and thylakoid membranes are predominated by glycolipids. Phosphatidylglycerol is the the only phospholipid found in chloroplast thylakoids, and is critical for the structural and functional integrity of the thylakoid membranes. Note that this pathway is different from CDP-diacylglycerol biosynthesis I. For the two acyl transfer reactions, the acyl donors are acyl-ACP, not acyl-CoA. In this pathway, phosphatidylglycerol is assembled de novo from the newly synthesized fatty acids (acyl-ACPs) within the plastid. It is also referred as the prokaryotic pathway. In Arabidopsis, this pathway accounts for about 85% of phosphatidylglycerol in the plastid.
